Organism: Corynebacterium qintianiae. Proteins placed by automatic annotation (unreviewed entries).

Sub-pathway: 5-phospho-alpha-D-ribose 1-diphosphate from D-ribose 5-phosphate (route I)
Step 1 of 1: ribose-phosphate diphosphokinase (EC 2.7.6.1). Genes: prs (G7Y29_03530, A0A7T0PGB5)
  D-ribose 5-phosphate + ATP = 5-phospho-alpha-D-ribose 1-diphosphate + AMP + H(+) [RHEA:15609]

Pathway: 5-phospho-alpha-D-ribose 1-diphosphate biosynthesis (metabolic intermediate biosynthesis) in Corynebacterium qintianiae.
